701042.4 (emmamglass/ProbioticsAndWomensHealth): Phenylalanine metabolism
Organism: Mycobacterium marseillense
32 reactions and 105 genes.
The model file names no subsystems; reactions are grouped by the subsystem or pathway that their identifiers have in BiGG, VMH, KEGG or MetaCyc, so a group may be only a fragment of its pathway.
Gene identifiers with a prefix, such as mcht:MCHIJ_42380, appear to be sequence matches in KEGG and can belong to other species.

reaction | equation | compartment | EC | gene rule | PMID
rxn37816_c: 2,3-Dehydroadipyl-Coa Hydratase | (3S)-3-Hydroxyadipyl-CoA ⇌ 5-Carboxy-2-pentenoyl-CoA + H2O | cytosol | 4.2.1.17 | mcht:MCHIJ_42380 or mmal:CKJ54_12780 or mmal:CKJ54_05790 or mmal:CKJ54_08380 or mmal:CKJ54_15700 or mmal:CKJ54_02690 or mmal:CKJ54_20895 or mmal:CKJ54_13205 or mmal:CKJ54_20885 or dex:HWD60_13890 or sdf:ACG33_12435 or mmal:CKJ54_01185 or mmal:CKJ54_03765 or mmal:CKJ54_15915 or mmal:CKJ54_05355 or dih:G7047_23800 or mmal:CKJ54_04445 or mmal:CKJ54_16535 or mmal:CKJ54_02815 or mmal:CKJ54_14460 or mye:AB431_01850 or mmal:CKJ54_12635 or mmal:CKJ54_08285 or mmal:CKJ54_12655 or mye:AB431_14425 or mmal:CKJ54_23205 or nca:Noca_0802 or mmal:CKJ54_21820 or mmal:CKJ54_03620 or mmal:CKJ54_06980 or mmal:CKJ54_05360 or mmal:CKJ54_04750 or mmal:CKJ54_11665 or mmal:CKJ54_07475 or mmal:CKJ54_17715 or mmal:CKJ54_02520 or mmal:CKJ54_21080 or mmal:CKJ54_04220 or mmal:CKJ54_17920 | -
rxn38535_c: 3-oxo-5,6-dehydrosuberyl-CoA thiolase | (5Z)-7-carboxy-3-oxohept-5-enoyl-CoA + CoA ⇌ Acetyl-CoA + 5-Carboxy-2-pentenoyl-CoA | cytosol | 2.3.1.16 | mmal:CKJ54_08310 or psuu:Psuf_001480 or dpd:Deipe_1996 or bts:Btus_2809 or aalg:AREALGSMS7_02917 or halu:HUG12_20215 or mmal:CKJ54_08300 or mmal:CKJ54_06970 or aoi:AORI_2881 | -
rxn00598_c: Succinyl-CoA:acetyl-CoA C-acyltransferase | Acetyl-CoA + Succinyl-CoA ⇌ 3-Oxoadipyl-CoA + CoA | cytosol | 2.3.1.-, 2.3.1.16, 2.3.1.174 | taq:TO73_1018 or mmal:CKJ54_09190 or mmal:CKJ54_19175 or mmal:CKJ54_03630 or mmal:CKJ54_05750 or mmal:CKJ54_16495 or mmal:CKJ54_03865 | -
rxn37809_c: 3-Hydroxyadipyl-Coa Dehydrogenase | NAD + (3S)-3-Hydroxyadipyl-CoA ⇌ NADH + H+ + 3-Oxoadipyl-CoA | cytosol | 1.1.1.157, 1.1.1.35 | mmal:CKJ54_21755 or mmal:CKJ54_04220 | -
rxn32711_c: Acetaldehyde Dehydrogenase (Acetylating) | NAD + CoA + Acetaldehyde ⇌ NADH + Acetyl-CoA + H+ | cytosol | 1.2.1.10 | mmal:CKJ54_02605 | -
rxn16678_c: 2-(1,2-Epoxy-1,2-Dihydrophenyl)Acetyl-Coa Isomerase | 2-Oxepin-2(3H)-ylideneacetyl-CoA → 2-(1,2-Epoxy-1,2-dihydrophenyl)acetyl-CoA | cytosol | 5.3.3.18 | mmal:CKJ54_08310 or psuu:Psuf_001480 or dpd:Deipe_1996 or bts:Btus_2809 or aalg:AREALGSMS7_02917 or halu:HUG12_20215 or mmal:CKJ54_08300 or mmal:CKJ54_06970 or aoi:AORI_2881 | -
rxn04597_c: 3-phenylpropanoate,NADH:oxygen oxidoreductase (2,3-hydroxylating) | Phenylpropanoate + NADH + O2 + H+ → cis-3-(3-carboxyethyl)-3,5-cyclohexadiene-1,2-diol + NAD | cytosol | 1.14.12.19 | mmai:sS8_2519 or mmal:CKJ54_10365 or sdx:C4B68_37370 or mmal:CKJ54_20830 or mmal:CKJ54_12125 | -
rxn04599_c: 3-(Cis-5,6-Dihydroxycyclohexa-1,3-Dien-1-Yl)Propanoate:Nad+ Oxidoreductase | cis-3-(3-carboxyethyl)-3,5-cyclohexadiene-1,2-diol + NAD → 2,3-Dihydroxyphenylpropanoate + NADH + H+ | cytosol | 1.3.1.87 | mpa:MAP_2736 | -
rxn03038_c: 2,3-dihydroxypheylpropionate 1,2-dioxygenase | O2 + 2,3-Dihydroxyphenylpropanoate → H+ + 2-Hydroxy-6-oxonona-2,4-diene-1,9-dioate | cytosol | 1.13.11.16 | mmal:CKJ54_03680 | -
rxn01895_c: 2-Hydroxy-6-Oxonona-2,4-Diene-1,9-Dioate Succinylhydrolase | 2-Hydroxy-6-oxonona-2,4-diene-1,9-dioate + H2O → Succinate + H+ + Oxopent-4-enoate | cytosol | 3.7.1.-, 3.7.1.14 | mmal:CKJ54_03965 or mmal:CKJ54_03670 or tcu:Tcur_3522 or niw:Nisw_08475 | -
rxn01893_c: 2-oxopent-4-enoate hydratase | Oxopent-4-enoate + H2O ⇌ 4-Hydroxy-2-oxovalerate | cytosol | 4.2.1.80 | mmal:CKJ54_02600 or mmal:CKJ54_11440 | -
rxn00540_c: 4-Hydroxy-2-Oxopentanoate Pyruvate-Lyase (Acetaldehyde-Forming) | Pyruvate + Acetaldehyde ⇌ 4-Hydroxy-2-oxovalerate | cytosol | 4.1.3.39 | mmal:CKJ54_02610 | -
rxn19157_c: Aminephen-Rxn.P | Phenethylamine + H2O + O2 → alpha-Tolualdehyde + NH3 + H2O2 | cytosol | 1.4.3.21, 1.4.3.4, 1.4.3.6 | mmal:CKJ54_00815 or mmal:CKJ54_18585 or mmal:CKJ54_05650 | -
rxn29989_c: Aldehyde Dehydrogenase (Phenylacetaldehyde, Nad) | H2O + NAD + alpha-Tolualdehyde ⇌ NADH + H+ + PACT | cytosol | 1.2.1.39, 1.2.1.5 | mmal:CKJ54_09070 or mmal:CKJ54_11730 | -
rxn30045_c: Phenylacetate-Coa Ligase | PACT + ATP + CoA → Phenylacetyl-CoA + PPi + AMP + 2 H+ | cytosol | 6.2.1.30 | dwd:DSCW_47150 or dalk:DSCA_28400 | -
rxn04999_c: phenylacetyl-CoA:quinone oxidoreductase | 2 Chinone + H2O + Phenylacetyl-CoA ⇌ Phenylglyoxylyl-CoA + 2 Quinol | cytosol | 1.17.5.1 | shd:SUTH_01621 | -
rxn05047_c: phenylglyoxylyl-CoA hydrolase | H2O + Phenylglyoxylyl-CoA → Benzoylformate + CoA + H+ | cytosol | 3.1.2.25 | shd:SUTH_01621 | -
rxn16679_c: Phenylacetyl-Coa:Oxygen Oxidoreductase (1,2-Epoxidizing) | NADPH + O2 + H+ + Phenylacetyl-CoA → H2O + NADP + 2-(1,2-Epoxy-1,2-dihydrophenyl)acetyl-CoA | cytosol | 1.14.13.149 | ndk:I601_2864 or samy:DB32_005349 or pch:EY04_25445 or npn:JI59_20045 | -
rxn16681_c: R09840 | H2O + Phenylacetyl-CoA → 2-phenylacetate + CoA + H+ | cytosol | 3.1.2.- | mye:AB431_00465 | -
rxn32389_c: 2-phenylacetamide amidohydrolase | H2O + H+ + 2-Phenylacetamide ⇌ NH3 + PACT | cytosol | 3.5.1.4 | mmal:CKJ54_16920 or vei:Veis_0353 or mmal:CKJ54_08765 or mmal:CKJ54_02850 or mmal:CKJ54_06380 or lagg:B0E33_10030 | -
rxn33688_c: Caffeoyl-CoA O-methyltransferase | Caffeoyl-CoA + S-Adenosyl-L-methionine ⇌ Feruloyl-CoA + S-Adenosyl-homocysteine + H+ | cytosol | 2.1.1.104 | opr:Ocepr_0065 or tco:Theco_1395 or rrs:RoseRS_2965 | -
rxn38254_c: Phenylalanine Transaminase | Phenylpyruvate + L-Glutamate ⇌ L-Phenylalanine + 2-Oxoglutarate | cytosol | 2.6.1.1, 2.6.1.5, 2.6.1.57 | mmal:CKJ54_01200 or mmal:CKJ54_13870 or dge:Dgeo_1627 or mmal:CKJ54_09825 | -
rxn32630_c: L-Phenylalanine:Oxygen Oxidoreductase (Decarboxylating) | O2 + L-Phenylalanine → H2O + CO2 + 2-Phenylacetamide | cytosol | 1.11.1.21, 1.11.1.7, 1.13.12.9 | mmal:CKJ54_11625 | -
rxn00495_c: L-Phenylalanine Ammonia-Lyase (Trans-Cinnamate-Forming) | L-Phenylalanine → (E)-Cinnamate + NH3 | cytosol | 4.3.1.24, 4.3.1.25, 4.3.1.5 | - | -
rxn04598_c: trans-Cinnamate,NADH:oxygen oxidoreductase (2,3-hydroxylating) | (E)-Cinnamate + NADH + O2 + H+ → cis-3-(3-Carboxyethenyl)-3,5-cyclohexadiene-1,2-diol + NAD | cytosol | 1.14.12.19 | mmai:sS8_2519 or mmal:CKJ54_10365 or sdx:C4B68_37370 or mmal:CKJ54_20830 or mmal:CKJ54_12125 | -
rxn04600_c: (2E)-3-(Cis-5,6-Dihydroxycyclohexa-1,3-Dien-1-Yl)Prop-2-Enoate:Nad+ Oxidoreductase | cis-3-(3-Carboxyethenyl)-3,5-cyclohexadiene-1,2-diol + NAD → 2,3-dihydroxicinnamic acid + NADH + H+ | cytosol | 1.3.1.87 | mpa:MAP_2736 | -
rxn04603_c: 2,3-dihydroxycinnamate 1,2-dioxygenase | O2 + 2,3-dihydroxicinnamic acid → 2-Hydroxy-6-ketononatrienedioate + H+ | cytosol | 1.13.11.16 | mmal:CKJ54_03680 | -
rxn04604_c: 2-hydroxy-6-ketononotrienedioate hydrolase | 2-Hydroxy-6-ketononatrienedioate + H2O → Fumarate + Oxopent-4-enoate + H+ | cytosol | 3.7.1.-, 3.7.1.14 | mmal:CKJ54_03965 or mmal:CKJ54_03670 or tcu:Tcur_3522 or niw:Nisw_08475 | -
rxn04601_c: 3-(3-Hydroxyphenyl)Propanoate,Nadh:Oxygen Oxidoreductase (2-Hydroxylating) | Dihydro-3-coumaric acid + NADH + O2 + H+ → H2O + NAD + 2,3-Dihydroxyphenylpropanoate | cytosol | 1.14.13.127 | roo:G5S37_12710 or mav:MAV_2736 or mmal:CKJ54_03675 | -
rxn04602_c: (2E)-3-(3-Hydroxyphenyl)Prop-2-Enoate,Nadh:Oxygen Oxidoreductase (2-Hydroxylating) | 3-Coumaric acid + NADH + O2 + H+ → H2O + NAD + 2,3-dihydroxicinnamic acid | cytosol | 1.14.13.127 | roo:G5S37_12710 or mav:MAV_2736 or mmal:CKJ54_03675 | -
rxn38314_c: Phenylpyruvate Dioxygenase | O2 + Phenylpyruvate → 2-Hydroxyphenylacetate + CO2 | cytosol | 1.13.11.27 | tbc:A0O31_00105 or paut:Pdca_45190 | -
rxn01037_c: N-Benzoylglycine amidohydrolase | Hippurate + H2O ⇌ Glycine + Benzoate | cytosol | 3.5.1.32 | cser:CCO03_03485 or pprc:PFLCHA0_c13800 | -